Pathway: Vitamin B6 metabolism - Janthinobacterium agaricidamnosum
KEGG pathway jag00750
Organism: Janthinobacterium agaricidamnosum (Prokaryotes > Bacteria > Betaproteobacteria > Janthinobacterium)
Derived from the reference map by orthology, which does not show that the pathway is active here.
Class: Metabolism > Metabolism of cofactors and vitamins

## Pyridoxal phosphate biosynthesis, erythrose-4P => pyridoxal-P (module M00124, partly present)
(1) D-Erythrose 4-phosphate <=> 4-Phospho-D-erythronate. Reaction R01825. No gene is listed for this step.
(2) 4-Phospho-D-erythronate <=> 2-Oxo-3-hydroxy-4-phosphobutanoate. Reaction R04210. No gene is listed for this step.
(3) 2-Oxo-3-hydroxy-4-phosphobutanoate <=> O-Phospho-4-hydroxy-L-threonine. O-Phospho-4-hydroxy-L-threonine + 2-Oxoglutarate <=> 2-Oxo-3-hydroxy-4-phosphobutanoate + L-Glutamate (R05085, EC 2.6.1.52). Catalysed by phosphoserine aminotransferase: serC (GJA_4093).
(4) O-Phospho-4-hydroxy-L-threonine => 2-Amino-3-oxo-4-phosphonooxybutyrate. O-Phospho-4-hydroxy-L-threonine + NAD+ <=> 2-Amino-3-oxo-4-phosphonooxybutyrate + NADH + H+ (R05681, EC 1.1.1.262). Catalysed by 4-hydroxythreonine-4-phosphate dehydrogenase: pdxA (GJA_1865), pdxA (GJA_375).
(5) 2-Amino-3-oxo-4-phosphonooxybutyrate => 3-Amino-2-oxopropyl phosphate. 2-Amino-3-oxo-4-phosphonooxybutyrate <=> 3-Amino-2-oxopropyl phosphate + CO2 (R07406, EC 1.1.1.262). Catalysed by 4-hydroxythreonine-4-phosphate dehydrogenase: pdxA.
(6) 3-Amino-2-oxopropyl phosphate => Pyridoxine phosphate. 3-Amino-2-oxopropyl phosphate + 1-Deoxy-D-xylulose 5-phosphate <=> Pyridoxine phosphate + Orthophosphate + 2 H2O (R05838, EC 2.6.99.2). Catalysed by pyridoxine 5-phosphate synthase: pdxJ (GJA_1630).
(7) Pyridoxine phosphate => Pyridoxal phosphate. Reaction R00278. No gene is listed for this step.

## Further reactions
O-Phospho-4-hydroxy-L-threonine => 4-Hydroxy-L-threonine. O-Phospho-4-hydroxy-L-threonine + H2O <=> 4-Hydroxy-L-threonine + Orthophosphate (R05086, EC 4.2.3.1). Catalysed by threonine synthase: thrC (GJA_2372).
